Organism: Solanum lycopersicum

Receptors in cell-cell communication lists:
- K4BVM0: listed by PlantPhoneDB; from orthologs
- K4BYS7: listed by PlantPhoneDB; from orthologs
- K4CAK8: listed by PlantPhoneDB; from orthologs
- K4CTZ5: listed by PlantPhoneDB; from orthologs

Ligand: K4ARX3